# D-Amino acid metabolism - Sphingobium amiense
KEGG pathway sami00470
Organism: Sphingobium amiense (Prokaryotes > Bacteria > Alphaproteobacteria > Sphingobium)
The steps and any description are KEGG's general ones. This genome's genes are matched to them by orthology.
Class: Metabolism > Metabolism of other amino acids

## Reactions
- 2,5-Dioxopentanoate => 2-Oxoglutarate. 2,5-Dioxopentanoate + NADP+ + H2O <=> 2-Oxoglutarate + NADPH + H+ (R00264, EC 1.2.1.26). Catalysed by 2,5-dioxopentanoate dehydrogenase: SAMIE_1002340.
- D-Arginine => 5-Guanidino-2-oxopentanoate. D-Arginine + Acceptor + H2O <=> 5-Guanidino-2-oxopentanoate + Ammonia + Reduced acceptor (R11018, EC 1.4.99.6). Catalysed by D-arginine dehydrogenase: SAMIE_1003480.
- D-Ornithine <=> 5-Amino-2-oxopentanoic acid. D-Ornithine + 2-Oxo acid <=> 5-Amino-2-oxopentanoic acid + D-Amino acid (R02459, EC 2.6.1.21). Catalysed by D-alanine transaminase: SAMIE_1000700.
- D-Arginine <=> 5-Guanidino-2-oxopentanoate. D-Arginine + 2-Oxo acid <=> 5-Guanidino-2-oxopentanoate + D-Amino acid (R02924, EC 2.6.1.21). Catalysed by D-alanine transaminase: SAMIE_1000700.
- L-Alanine <=> D-Alanine (R00401, EC 5.1.1.1). Catalysed by alanine racemase: SAMIE_1012690.
- D-Alanine <=> Pyruvate. D-Alanine + 2-Oxoglutarate <=> Pyruvate + D-Glutamate (R01148, EC 2.6.1.21). Catalysed by D-alanine transaminase: SAMIE_1000700.
- D-Alanine => D-Alanyl-D-alanine. ATP + 2 D-Alanine <=> ADP + Orthophosphate + D-Alanyl-D-alanine (R01150, EC 6.3.2.4). Catalysed by D-alanine-D-alanine ligase: SAMIE_1019940.
- D-Alanine <=> Pyruvate. D-Amino acid + Pyruvate <=> 2-Oxo acid + D-Alanine (R01344, EC 2.6.1.21). Catalysed by D-alanine transaminase: SAMIE_1000700.
- L-Aspartate <=> D-Aspartate (R00491, EC 5.1.1.13). Catalysed by aspartate racemase: SAMIE_1019560.
- D-Glutamine => D-Glutamate. D-Glutamine + H2O <=> D-Glutamate + Ammonia (R01579, EC 3.5.1.2). Catalysed by glutaminase: SAMIE_1013690; phosphoribosylformylglycinamidine synthase subunit PurQ / glutaminase: SAMIE_1014220.
- D-Glutamate => UDP-N-acetylmuramoyl-L-alanyl-D-glutamate. ATP + UDP-N-acetylmuramoyl-L-alanine + D-Glutamate <=> ADP + Orthophosphate + UDP-N-acetylmuramoyl-L-alanyl-D-glutamate (R02783, EC 6.3.2.9). Catalysed by UDP-N-acetylmuramoylalanine--D-glutamate ligase: SAMIE_1019990.
- N-Acetyl-D-glutamate <=> N-Acetyl-L-glutamate (R13097, EC 5.1.1.25). Catalysed by L-Ala-D/L-Glu epimerase / N-acetyl-D-glutamate racemase: SAMIE_1022870, SAMIE_1025590.
- L-Glutamate <=> D-Glutamate (R00260, EC 5.1.1.3). Catalysed by glutamate racemase: SAMIE_1007760.
- D-Phenylalanine <=> Phenylpyruvate. D-Phenylalanine + 2-Oxoglutarate <=> Phenylpyruvate + D-Glutamate (R01582, EC 2.6.1.21). Catalysed by D-alanine transaminase: SAMIE_1000700.
- LL-2,6-Diaminoheptanedioate <=> meso-2,6-Diaminoheptanedioate (R02735, EC 5.1.1.7). Catalysed by diaminopimelate epimerase: SAMIE_1022310.
- meso-2,6-Diaminoheptanedioate => L-Lysine. meso-2,6-Diaminoheptanedioate <=> L-Lysine + CO2 (R00451, EC 4.1.1.20). Catalysed by diaminopimelate decarboxylase: SAMIE_1009860, SAMIE_1021560.
- D-Lysine => 6-Amino-2-oxohexanoate. D-Lysine + 2-Oxo acid <=> 6-Amino-2-oxohexanoate + D-Amino acid (R02851, EC 2.6.1.21). Catalysed by D-alanine transaminase: SAMIE_1000700.
